Lateral root development

Organism: Cannabis sativa
Source: Plant Reactome R-CSC-9030693; GO: lateral root development (GO:0048527)

Inferred computationally, by protein orthology, from the curated rice pathway; names of forms and residue numbers follow that pathway's proteins.

Parent pathway: Root structure development
Child pathways:
- Lateral root initiation

Participating genes (sub-pathways included) (3): LOC115721901, LOC115722629, evm.TU.06.737